Malonyl-CoA biosynthesis in Planctomicrobium piriforme

Class: Lipid metabolism. Proteins placed by automatic annotation (unreviewed entries).

Sub-pathway: malonyl-CoA from acetyl-CoA
Step 1 of 1: biotin carboxylase (EC 6.3.4.14). Genes: SAMN05421753_109129 (A0A1I3IHM9)
  N(6)-biotinyl-L-lysyl-[protein] + hydrogencarbonate + ATP = N(6)-carboxybiotinyl-L-lysyl-[protein] + ADP + phosphate + H(+) [RHEA:13501]
Step 1 of 1: acetyl-CoA carboxytransferase (EC 2.1.3.15). Genes: accA (SAMN05421753_10116, A0A1I3ARB6), accD (SAMN05421753_114103, A0A1I3MTH1)
  N(6)-carboxybiotinyl-L-lysyl-[protein] + acetyl-CoA = N(6)-biotinyl-L-lysyl-[protein] + malonyl-CoA [RHEA:54728]
